Trans-zeatin biosynthesis

Organism: Phaseolus vulgaris
Source: Plant Reactome R-PVU-1119413; GO: trans-zeatin biosynthetic process (GO:0033466)

Inferred computationally, by protein orthology, from the curated rice pathway; names of forms and residue numbers follow that pathway's proteins.

Part of: Hormone signaling, transport, and metabolism; Regulation of leaf development

Steps (the source gives no order):

1. isopentenyladenosine-5'-monophosphate+H2O->isopentenyladenine+D-ribose-5-phosphate
Reaction: isopentenyladenosine-5'-monophosphate + H2O => isopentenyladenine + R5P
Compartment: cytosol
Enzyme or catalyst: CYP735A2
Where:
  isopentenyladenosine-5'-monophosphate = N(6)-(dimethylallyl)adenosine 5'-monophosphate
  isopentenyladenine = N(6)-dimethylallyladenine
  R5P = D-ribofuranose 5-phosphate(2-)

2. trans-zeatin riboside monophosphate->trans-zeatin+D-ribose-5-phosphate
Reaction: trans-zeatin riboside monophosphate => trans-zeatin + R5P
Compartment: cytosol
Enzyme or catalyst: CYP735A2
Where:
  trans-zeatin riboside monophosphate = 9-ribosyl-trans-zeatin 5'-monophosphate

Members (1): CYP735A2